One subsystem of AGORA2 Fusobacterium gonidiaformans 3 1 5R, a genome-scale metabolic model of Fusobacterium gonidiaformans 3 1 5R, version 2.01: 15 reactions and 18 genes.

reaction | equation | compartment | EC | gene rule | PMID
acetate kinase | Acetate + ATP ⇌ Acetyl phosphate + ADP | cytosol | 2.7.2.1 | 469605.3.peg.589 | -
phosphotransacetylase | Acetyl-CoA + phosphate ⇌ Acetyl phosphate + CoA | cytosol | 2.3.1.8 | 469605.3.peg.590 | -
alcohol dehydrogenase (butanol) | butanol + NAD+ ⇌ Butanal + H+ + NADH | cytosol | 1.1.1.- | 469605.3.peg.781 | -
Dihydroxyacetone phosphotransferase | glycerone + Phosphoenolpyruvate → Dihydroxyacetone phosphate + Pyruvate | cytosol | 2.7.1.121 | 469605.3.peg.731 and 469605.3.peg.732 and 469605.3.peg.733 | -
D-Lactate Dehydrogenase | D-lactate + NAD+ ⇌ H+ + NADH + Pyruvate | cytosol | 1.1.1.28 | 469605.3.peg.1334 | -
pyruvate formate lyase | CoA + Pyruvate → Acetyl-CoA + Formate | cytosol | 2.3.1.54 | 469605.3.peg.1223 and 469605.3.peg.1224 | -
Acetyl-CoA:carbon-dioxide ligase (ADP-forming) | Acetyl-CoA + Carboxybiotin-carboxyl-carrier protein → Holocarboxylase (biotin covalent bound to Lys residue of apoC) + Malonyl-CoA | cytosol | 6.4.1.2 | 469605.3.peg.1314 and 469605.3.peg.1315 | -
Pyruvate-flavodoxin oxidoreductase (EC 1.2.7.-) | Acetyl-CoA + CO2 + Reduced ferredoxin ⇌ CoA + Oxidized ferredoxin + H+ + Pyruvate | cytosol | 1.2.7.1 | 469605.3.peg.1462 or 469605.3.peg.588 | -
L-Lactate dehydrogenase, irreversible | 2 Ferricytochrome c + L-lactate → 2 Ferrocytochrome C + 2 H+ + Pyruvate | cytosol | - | 469605.3.peg.1502 or 469605.3.peg.183 | -
L-Lactate dehydrogenase (ubiquinone) | L-lactate + Ubiquinone-8 → Pyruvate + Ubiquinol-8 | cytosol | 1.1.2.3 | 469605.3.peg.1502 or 469605.3.peg.183 | -
L-Lactate dehydrogenase (menaquinone) | L-lactate + Menaquinone 8 → Menaquinol 8 + Pyruvate | cytosol | 1.1.2.3 | 469605.3.peg.1502 or 469605.3.peg.183 | -
D-Lactate dehydrogenase irreversible | 2 Ferricytochrome c + D-lactate → 2 Ferrocytochrome C + 2 H+ + Pyruvate | cytosol | 1.1.2.4, 1.1.2.5 | 469605.3.peg.1334 | -
Hydroxyacylglutathione Hydrolase | H2O + (R)-S-lactoylglutathionate(1-) → Reduced glutathione + H+ + D-lactate | cytosol | 3.1.2.6 | 469605.3.peg.113 or 469605.3.peg.391 | -
Lactoylglutathione Lyase | Reduced glutathione + methylglyoxal → (R)-S-lactoylglutathionate(1-) | cytosol | 4.4.1.5 | 469605.3.peg.143 | -
D-lactate dehydrogenase | D-lactate + Ubiquinone-8 → Pyruvate + Ubiquinol-8 | cytosol | 1.1.2.4 | 469605.3.peg.1334 | -

Subsystem: Pyruvate metabolism